Erythritol degradation in Magnetospirillum aberrantis SpK

Class: Carbohydrate metabolism. Proteins placed by automatic annotation (unreviewed entries).

Member: L-erythrulose-1-phosphate isomerase (EC 5.3.1.33). Genes: tpiA (G4223_19640, A0A7C9UZR0)
  L-erythrulose 1-phosphate = D-erythrulose 4-phosphate [RHEA:49588]
